One subsystem of EMBL GEMs Streptococcus porci DSM 23759, a genome-scale metabolic model of Streptococcus porci DSM 23759: 12 reactions and 9 genes.
The model file names no subsystems; reactions are grouped by the subsystem or pathway that their identifiers have in BiGG, VMH, KEGG or MetaCyc, so a group may be only a fragment of its pathway.

reaction | equation | compartment | EC | gene rule | PMID
Alanyl aminopeptidase (cys-gly) | Cys-Gly + H2O => L-Cysteine + Glycine | cytosol | 3.4.13.18 | WP_027972875.1 or WP_027972960.1 | -
Cysteine synthase  Thiosulfate | O-Acetyl-L-serine + Reduced thioredoxin + Thiosulfate <=> Acetate + L-Cysteine + H+ + Sulfite + Oxidized thioredoxin | cytosol | 2.5.1.47, 2.5.1.49, 4.2.99.8 | WP_027973512.1 | -
Cysteine desulfurase | L-Cysteine => L-Alanine + Sulfur | cytosol | - | WP_027972875.1 | -
Sulfite reductase  NADPH2 | 5 H+ + 3 Nicotinamide adenine dinucleotide phosphate - reduced + Sulfite => 3 H2O + Hydrogen sulfide + 3 Nicotinamide adenine dinucleotide phosphate | cytosol | 1.8.1.2 | WP_027973531.1 | -
Cysteine synthase | O-Acetyl-L-serine + Hydrogen sulfide => Acetate + L-Cysteine + H+ | cytosol | 2.5.1.65 | WP_027973512.1 | -
Cysteine synthase | O-Acetyl-L-serine + Hydrogen sulfide => Acetate + L-Cysteine | cytosol | 2.5.1.47, 2.5.1.65 | WP_027973512.1 | -
Sulfate adenyltransferase | ATP + GTP + H2O + Sulfate => Adenosine 5'-phosphosulfate + GDP + Phosphate + Diphosphate | cytosol | 2.7.7.4 | WP_027973461.1 | -
Adenylyl-sulfate kinase | Adenosine 5'-phosphosulfate + ATP => ADP + H+ + 3'-Phosphoadenylyl sulfate | cytosol | 2.7.1.25 | WP_027974566.1 | -
Phosphoadenylyl-sulfate reductase (thioredoxin) | 3'-Phosphoadenylyl sulfate + Reduced thioredoxin => 2 H+ + Adenosine 3',5'-bisphosphate + Sulfite + Oxidized thioredoxin | cytosol | 1.8.4.8 | WP_027974312.1 | -
3',5'-bisphosphate nucleotidase | H2O + Adenosine 3',5'-bisphosphate => AMP + Phosphate | cytosol | 3.1.3.7 | - | -
Serine O-acetyltransferase | Acetyl-CoA + L-Serine <=> O-Acetyl-L-serine + Coenzyme A | cytosol | 2.3.1.30 | WP_027973713.1 | -
O-acetyl-L-serine sulfhydrylase | O-Acetyl-L-serine + Thiosulfate => Acetate + S-Sulfo-L-cysteine | cytosol | 2.5.1.47 | WP_027973340.1 or WP_027973512.1 | -

Subsystem: Cysteine Metabolism